Hydrogen sulfide biosynthesis in Tuber aestivum

Class: Sulfur metabolism. Proteins placed by automatic annotation (unreviewed entries).

Sub-pathway: sulfite from sulfate
Step 1 of 3: sulfate adenylyltransferase (EC 2.7.7.4); adenylyl-sulfate kinase (EC 2.7.1.25). Genes: MET3 (GSTUAT00007093001, A0A292PQB4)
  sulfate + ATP + H(+) = adenosine 5'-phosphosulfate + diphosphate [RHEA:18133]
  adenosine 5'-phosphosulfate + ATP = 3'-phosphoadenylyl sulfate + ADP + H(+) [RHEA:24152]
Step 2 of 3: adenylyl-sulfate kinase (EC 2.7.1.25). Genes: GSTUAT00008926001 (A0A292PKF7)
  adenosine 5'-phosphosulfate + ATP = 3'-phosphoadenylyl sulfate + ADP + H(+) [RHEA:24152]
